Organism: Schaedlerella arabinosiphila. Proteins placed by automatic annotation (unreviewed entries).

Member: dTDP-4-dehydrorhamnose 3,5-epimerase (EC 5.1.3.13). Genes: rfbC (EBB54_15625, A0A3R8L0X9), rfbC (EBB54_13235, A0A426DHI6), rfbC (EBB54_26860, A0A426DP55)
  dTDP-4-dehydro-6-deoxy-alpha-D-glucose = dTDP-4-dehydro-beta-L-rhamnose [RHEA:16969]
Other members. Genes: rfbD (EBB54_13210, N2AFI8), EBB54_14805 (A0A3R8LFX6), EBB54_15785 (A0A426DRL1)

Pathway: dTDP-L-rhamnose biosynthesis (carbohydrate biosynthesis) in Schaedlerella arabinosiphila.
